Subunit: U2AF1
Organism: Homo sapiens

Predicted complexes listed under this subunit:
1. U2AF1, FAM133B [hu.MAP3]
2. U2AF1, RRP36, G3BP2 [hu.MAP3]
3. U2AF1, FAM133B, SCAF11 [hu.MAP3]
4. U2AF1, FAM133B, U2AF1L4, RRP36 [hu.MAP3]
5. U2AF1, CLASRP, SNRNP27, GPATCH8, LUC7L2 [hu.MAP]